Tetrahydrofolate biosynthesis in Arcanobacterium haemolyticum DSM 20595

Class: Cofactor biosynthesis. Proteins placed by automatic annotation (unreviewed entries).

Sub-pathway: 2-amino-4-hydroxy-6-hydroxymethyl-7,8-dihydropteridine diphosphate from 7,8-dihydroneopterin triphosphate
Step 4 of 4: 2-amino-4-hydroxy-6-hydroxymethyldihydropteridine diphosphokinase (EC 2.7.6.3); dihydroneopterin aldolase (EC 4.1.2.25). Genes: Arch_0254 (D7BM63)
  6-hydroxymethyl-7,8-dihydropterin + ATP = (7,8-dihydropterin-6-yl)methyl diphosphate + AMP + H(+) [RHEA:11412]
  7,8-dihydroneopterin = 6-hydroxymethyl-7,8-dihydropterin + glycolaldehyde [RHEA:10540]

Sub-pathway: 7,8-dihydrofolate from 2-amino-4-hydroxy-6-hydroxymethyl-7,8-dihydropteridine diphosphate and 4-aminobenzoate
Step 1 of 2: dihydropteroate synthase (EC 2.5.1.15). Genes: Arch_0253 (D7BM62)
  (7,8-dihydropterin-6-yl)methyl diphosphate + 4-aminobenzoate = 7,8-dihydropteroate + diphosphate [RHEA:19949]

Sub-pathway: 5,6,7,8-tetrahydrofolate from 7,8-dihydrofolate
Step 1 of 1: dihydrofolate reductase (EC 1.5.1.3). Genes: Arch_0408 (D7BML3)
  (6S)-5,6,7,8-tetrahydrofolate + NADP(+) = 7,8-dihydrofolate + NADPH + H(+) [RHEA:15009]
